Chorismate biosynthesis in Aspergillus bertholletiae

Class: Metabolic intermediate biosynthesis. Proteins placed by automatic annotation (unreviewed entries).

Sub-pathway: chorismate from D-erythrose 4-phosphate and phosphoenolpyruvate
Step 1 of 7: 3-deoxy-7-phosphoheptulonate synthase (EC 2.5.1.54). Genes: BDV26DRAFT_276962 (A0A5N7AM87), BDV26DRAFT_186167 (A0A5N7BA45)
  D-erythrose 4-phosphate + phosphoenolpyruvate + H2O = 7-phospho-2-dehydro-3-deoxy-D-arabino-heptonate + phosphate [RHEA:14717]
Step 6 of 7: 3-phosphoshikimate 1-carboxyvinyltransferase (EC 2.5.1.19); 3-dehydroquinate synthase (EC 4.2.3.4); 3-dehydroquinate dehydratase (EC 4.2.1.10); shikimate dehydrogenase (NADP(+)) (EC 1.1.1.25); shikimate kinase (EC 2.7.1.71). Genes: BDV26DRAFT_21593 (A0A5N7AZ91)
  3-phosphoshikimate + phosphoenolpyruvate = 5-O-(1-carboxyvinyl)-3-phosphoshikimate + phosphate [RHEA:21256]
  7-phospho-2-dehydro-3-deoxy-D-arabino-heptonate = 3-dehydroquinate + phosphate [RHEA:21968]
  3-dehydroquinate = 3-dehydroshikimate + H2O [RHEA:21096]
  shikimate + NADP(+) = 3-dehydroshikimate + NADPH + H(+) [RHEA:17737]
  shikimate + ATP = 3-phosphoshikimate + ADP + H(+) [RHEA:13121]
Step 7 of 7: chorismate synthase (EC 4.2.3.5). Genes: BDV26DRAFT_268644 (A0A5N7AZE4)
  5-O-(1-carboxyvinyl)-3-phosphoshikimate = chorismate + phosphate [RHEA:21020]

Not placed at a step:
Other members. Genes: BDV26DRAFT_299701 (A0A5N7BKM6)
